One subsystem of EMBL GEMs Chryseobacterium molle DSM 18016, a genome-scale metabolic model of Chryseobacterium molle DSM 18016: 6 reactions and 7 genes.
The model file names no subsystems; reactions are grouped by the subsystem or pathway that their identifiers have in BiGG, VMH, KEGG or MetaCyc, so a group may be only a fragment of its pathway.

1. Alanine racemase, EC 5.1.1.1
   L-Alanine <=> D-Alanine  (cytosol)
   Genes: WP_072997324.1

2. L-alanine transaminase, EC 2.6.1.2
   2-Oxoglutarate + L-Alanine <=> L-Glutamate + Pyruvate  (cytosol)
   Genes: WP_072998055.1

3. Aspartate transaminase, EC 2.6.1.1
   2-Oxoglutarate + L-Aspartate <=> L-Glutamate + Oxaloacetate  (cytosol)
   Genes: WP_072995762.1 or WP_072997482.1 or WP_072998055.1

4. L-asparaginase, EC 3.5.1.38
   L-Asparagine + H2O => L-Aspartate + Ammonium  (periplasm)
   Genes: WP_072996327.1

5. L-asparaginase, EC 3.5.1.38
   L-Asparagine + H2O => L-Aspartate + Ammonium  (cytosol)
   Genes: WP_072996327.1 or WP_072998940.1

6. Asparagine synthase (glutamine-hydrolysing), EC 6.3.5.4
   L-Aspartate + ATP + L-Glutamine + H2O => AMP + L-Asparagine + L-Glutamate + H+ + Diphosphate  (cytosol)
   Genes: WP_072996653.1

Genes: WP_072997324.1, WP_072998055.1, WP_072996327.1, WP_072998940.1, WP_072996653.1, WP_072995762.1, WP_072997482.1

Subsystem: Alanine and Aspartate Metabolism